A KEGG organism pathway
Organism: Rhodanobacter denitrificans (Prokaryotes > Bacteria > other Gammaproteobacteria > Rhodanobacter)
The steps and any description are KEGG's general ones. This genome's genes are matched to them by orthology.

## Reactions
L-Aspartate => 4-Phospho-L-aspartate. ATP + L-Aspartate <=> ADP + 4-Phospho-L-aspartate (R00480, EC 2.7.2.4). Catalysed by bifunctional diaminopimelate decarboxylase / aspartate kinase: R2APBS1_3192.
Sulfate => Adenylyl sulfate. ATP + Sulfate <=> Diphosphate + Adenylyl sulfate (R00529, EC 2.7.7.4). Catalysed by bifunctional enzyme CysN/CysC: R2APBS1_0593; sulfate adenylyltransferase subunit 2: R2APBS1_0592.
Pyruvate + L-Aspartate 4-semialdehyde => (2S,4S)-4-Hydroxy-2,3,4,5-tetrahydrodipicolinate. L-Aspartate 4-semialdehyde + Pyruvate <=> (2S,4S)-4-Hydroxy-2,3,4,5-tetrahydrodipicolinate + H2O (R10147, EC 4.3.3.7). Catalysed by 4-hydroxy-tetrahydrodipicolinate synthase: R2APBS1_2598.
(2S,4S)-4-Hydroxy-2,3,4,5-tetrahydrodipicolinate => 2,3,4,5-Tetrahydrodipicolinate. 2,3,4,5-Tetrahydrodipicolinate + NAD+ + H2O <=> (2S,4S)-4-Hydroxy-2,3,4,5-tetrahydrodipicolinate + NADH + H+ (R04198, EC 1.17.1.8). Catalysed by 4-hydroxy-tetrahydrodipicolinate reductase: R2APBS1_1821, R2APBS1_3453.
(2S,4S)-4-Hydroxy-2,3,4,5-tetrahydrodipicolinate => 2,3,4,5-Tetrahydrodipicolinate. 2,3,4,5-Tetrahydrodipicolinate + NADP+ + H2O <=> (2S,4S)-4-Hydroxy-2,3,4,5-tetrahydrodipicolinate + NADPH + H+ (R04199, EC 1.17.1.8). Catalysed by 4-hydroxy-tetrahydrodipicolinate reductase: R2APBS1_1821, R2APBS1_3453.

## Other genes on the map
R2APBS1_1343: aspartate-semialdehyde dehydrogenase [K00133; EC 1.2.1.11]

The pathway described above: Monobactam biosynthesis - Rhodanobacter denitrificans
KEGG pathway rhd00261
Class: Metabolism > Biosynthesis of other secondary metabolites

Monobactams are beta-lactam antibiotics containing a monocyclic beta-lactam nucleus, which is structurally different from penicillin and cephalosporin core structures with another fused ring. This diagram shows biosynthesis of nocardicin A, a naturally occurring monobactam, via the pentapeptide formed by condensation of L-4-hydroxyphenylglycine (L-pHPG), L-arginine and L-serine. Other naturally occurring monobactams are also shown but the biosynthetic pathway is not yet fully characterized. Sulfazecin and other 3-aminomonobactamic acid derivatives are derived from serine or threonine, and tabtoxinine-beta-lactam is a phytotoxin. Aztreonam, a synthetic monobactam originally isolated as SQ 26,180 from Chromobacterium violaceum, is the first clinically used monobactam.
